# Cell cycle organisation > mitosis and meiosis > meiotic recombination > meiotic double strand break initiation > meiotic topoisomerase-VI complex > accessory component MIDGET

Organism: Triticum aestivum
Source: MapMan bin assignment (PLAZA 5.0)

Genes assigned to this bin (3):
- LOC123143785 (DNA-binding protein BIN4)
- LOC123132237 (DNA-binding protein BIN4)
- LOC123136281 (DNA-binding protein BIN4)

Identifier: 13.3.5.2.1.3
Parent bin: Cell cycle organisation > mitosis and meiosis > meiotic recombination > meiotic double strand break initiation > meiotic topoisomerase-VI complex
